Carbamoyl phosphate degradation in Anaeromicropila populeti

Class: Metabolic intermediate metabolism. Proteins placed by automatic annotation (unreviewed entries).

Sub-pathway: CO(2) and NH(3) from carbamoyl phosphate
Step 1 of 1: carbamate kinase (EC 2.7.2.2). Genes: SAMN05661086_01441 (A0A1I6J811)
  hydrogencarbonate + NH4(+) + ATP = carbamoyl phosphate + ADP + H2O + H(+) [RHEA:10152]
